Organism: Dyella solisilvae. Proteins placed by automatic annotation (unreviewed entries).

Sub-pathway: CoA from (R)-pantothenate
Step 1 of 5: pantothenate kinase (EC 2.7.1.33). Genes: coaX (DVT68_06890, A0A370KEI4)
  (R)-pantothenate + ATP = (R)-4'-phosphopantothenate + ADP + H(+) [RHEA:16373]
Step 3 of 5: phosphopantothenoylcysteine decarboxylase (EC 4.1.1.36); phosphopantothenate--cysteine ligase (CTP) (EC 6.3.2.5). Genes: coaBC (DVT68_12030, A0A370K968)
  N-[(R)-4-phosphopantothenoyl]-L-cysteine + H(+) = (R)-4'-phosphopantetheine + CO2 [RHEA:16793]
  (R)-4'-phosphopantothenate + L-cysteine + CTP = N-[(R)-4-phosphopantothenoyl]-L-cysteine + CMP + diphosphate + H(+) [RHEA:19397]
Step 4 of 5: pantetheine-phosphate adenylyltransferase (EC 2.7.7.3). Genes: coaD (DVT68_15595, A0A370K4Y9)
  (R)-4'-phosphopantetheine + ATP + H(+) = 3'-dephospho-CoA + diphosphate [RHEA:19801]
Step 5 of 5: dephospho-CoA kinase (EC 2.7.1.24). Genes: coaE (DVT68_05095, A0A370KC17)
  3'-dephospho-CoA + ATP = ADP + CoA + H(+) [RHEA:18245]

Pathway: coenzyme A biosynthesis (cofactor biosynthesis) in Dyella solisilvae.
